MapMan bin: Cell division > peroxisome de novo formation > chaperone component PEX19
Species: Marchantia polymorpha
Database: MapMan bin assignment (MapMan store resource 538)
Identifier: 13.7.1
Parent bin: Cell division > peroxisome de novo formation

Genes assigned to this bin (1):
- mapoly0045s0092
